Organism: Streptomyces yokosukanensis. Proteins placed by automatic annotation (unreviewed entries).

Sub-pathway: IMP from hypoxanthine
Step 1 of 1: hypoxanthine phosphoribosyltransferase (EC 2.4.2.8). Genes: AQI95_03055 (A0A101PEF1), AQI95_41410 (A0A117PXV2)
  IMP + diphosphate = hypoxanthine + 5-phospho-alpha-D-ribose 1-diphosphate [RHEA:17973]
  GMP + diphosphate = guanine + 5-phospho-alpha-D-ribose 1-diphosphate [RHEA:25424]

Pathway: IMP biosynthesis via salvage pathway (purine metabolism) in Streptomyces yokosukanensis.
